Gluconeogenesis in Metallosphaera tengchongensis

Class: Carbohydrate biosynthesis. Proteins placed by automatic annotation (unreviewed entries).

Member: phosphoenolpyruvate carboxykinase (GTP) (EC 4.1.1.32). Genes: pckG (GWK48_00785, A0A6N0NSF6)
  oxaloacetate + GTP = phosphoenolpyruvate + GDP + CO2 [RHEA:10388]
Member: fructose-bisphosphatase (EC 3.1.3.11); fructose-bisphosphate aldolase (EC 4.1.2.13). Genes: fbp (GWK48_05370, A0A6N0NSR3)
  beta-D-fructose 1,6-bisphosphate + H2O = beta-D-fructose 6-phosphate + phosphate [RHEA:11064]
  beta-D-fructose 1,6-bisphosphate = D-glyceraldehyde 3-phosphate + dihydroxyacetone phosphate [RHEA:14729]
Member: pyruvate, water dikinase (EC 2.7.9.2). Genes: ppsA (GWK48_02080, A0A6N0NRK7), GWK48_06970 (A0A6N0NXW6)
  pyruvate + ATP + H2O = phosphoenolpyruvate + AMP + phosphate + 2 H(+) [RHEA:11364]
Member: triose-phosphate isomerase (EC 5.3.1.1). Genes: tpiA (GWK48_00830, A0A6N0NR08)
  D-glyceraldehyde 3-phosphate = dihydroxyacetone phosphate [RHEA:18585]
